Cell wall organisation > cellulose > cellulose synthase complex (CSC)
Carpinus fangiana, MapMan bin assignment (PLAZA 5.0)

Identifier: 21.1.1
Parent bin: Cell wall organisation > cellulose
Child terms with annotated genes: Cell wall organisation > cellulose > cellulose synthase complex (CSC) > CSC components (12); Cell wall organisation > cellulose > cellulose synthase complex (CSC) > CSC trafficking (1); Cell wall organisation > cellulose > cellulose synthase complex (CSC) > microtubule-dependent CSC insertion (10); Cell wall organisation > cellulose > cellulose synthase complex (CSC) > secondary cell wall CSC (4)

Cell wall organisation > cellulose > cellulose synthase complex (CSC) > CSC components (12):
Cfa020802, Cfa002476, Cfa014176, Cfa002309, Cfa002799, Cfa018308, Cfa000641, Cfa004409, Cfa010768, Cfa013169, Cfa017479, Cfa016834

Cell wall organisation > cellulose > cellulose synthase complex (CSC) > CSC trafficking (1):
Cfa002146

Cell wall organisation > cellulose > cellulose synthase complex (CSC) > microtubule-dependent CSC insertion (10):
Cfa018080, Cfa003783, Cfa018569, Cfa002721, Cfa019109, Cfa009958, Cfa004031, Cfa007424, Cfa004045, Cfa011966

Cell wall organisation > cellulose > cellulose synthase complex (CSC) > secondary cell wall CSC (4):
Cfa013717, Cfa018365, Cfa013718, Cfa013720
